Organism: Homo sapiens

Components:
- PDPN (Podoplanin, UniProt Q86YL7)
- IMMP2L (Mitochondrial inner membrane protease subunit 2, UniProt Q96T52)
- EVA1A (Protein eva-1 homolog A, UniProt Q9H8M9)
- SLC38A7 (Sodium-coupled neutral amino acid transporter 7, UniProt Q9NVC3)

hu.MAP: huMAP3_13163.1
Evidence: machine learning method evidence used in automatic assertion (ECO:0008004)

Complex: Predicted complex EVA1A-IMMP2L-PDPN-SLC38A7
Complex Portal accession: CPX-17021